Organism: Coffea canephora
Source: MapMan bin assignment (PLAZA 5.0)

Biosynthesis (7):
Cc03_g03020, Cc10_g02530, Cc09_g07220, Cc09_g07230, Cc06_g00960, Cc07_g00850, Cc07_g16740

Salvage pathway (12):
Cc00_g10660, Cc05_g01030, Cc07_g00530, Cc00_g04170, Cc04_g10270, Cc05_g01280, Cc05_g07240, Cc06_g23000, Cc08_g16130, Cc02_g25190, Cc00_g06530, Cc05_g00890

Catabolism (7):
Cc10_g02990, Cc10_g03000, Cc11_g14640, Cc00_g32610, Cc07_g02310, Cc09_g03990, Cc09_g04000

MapMan bin: Nucleotide metabolism > deoxynucleotides
Identifier: 6.3
Parent bin: Nucleotide metabolism
Child terms with annotated genes: Nucleotide metabolism > deoxynucleotides > biosynthesis (7); Nucleotide metabolism > deoxynucleotides > salvage pathway (12); Nucleotide metabolism > deoxynucleotides > catabolism (7)
